# Photosynthesis > photophosphorylation > photosystem II > photosynthetic acclimation > non-photochemical quenching (NPQ)

Organism: Physcomitrium patens
Source: MapMan bin assignment (PLAZA 5.0)

Photosynthesis > photophosphorylation > photosystem II > photosynthetic acclimation > non-photochemical quenching (NPQ) > qE/qZ-type quenching (10):
LOC112273588, LOC112278023, LOC112279974, LOC112281808, LOC112286674, LOC112286823, LOC112287636, LOC112289573, LOC112292747, Pp3c4_13840

Photosynthesis > photophosphorylation > photosystem II > photosynthetic acclimation > non-photochemical quenching (NPQ) > qH-type antenna quenching (4):
- LOC112295347 (uncharacterized protein At5g02240)
- LOC112275107 (protein SUPPRESSOR OF QUENCHING 1, chloroplastic)
- LOC112286377 (chloroplastic lipocalin)
- LOC112274399 (protein SUPPRESSOR OF QUENCHING 1, chloroplastic)

Identifier: 1.1.1.5.3
Parent bin: Photosynthesis > photophosphorylation > photosystem II > photosynthetic acclimation
Child terms with annotated genes: Photosynthesis > photophosphorylation > photosystem II > photosynthetic acclimation > non-photochemical quenching (NPQ) > qE/qZ-type quenching (10); Photosynthesis > photophosphorylation > photosystem II > photosynthetic acclimation > non-photochemical quenching (NPQ) > qH-type antenna quenching (4)
